Organism: Kangiella koreensis DSM 16069. Proteins placed by automatic annotation (unreviewed entries).

Sub-pathway: thiamine phosphate from 4-amino-2-methyl-5-diphosphomethylpyrimidine and 4-methyl-5-(2-phosphoethyl)-thiazole
Step 1 of 1: thiamine phosphate synthase (EC 2.5.1.3). Genes: Kkor_0130 (C7R6N5)
  4-methyl-5-(2-phosphooxyethyl)-thiazole + 4-amino-2-methyl-5-(diphosphooxymethyl)pyrimidine + H(+) = thiamine phosphate + diphosphate [RHEA:22328]
  2-[(2R,5Z)-2-carboxy-4-methylthiazol-5(2H)-ylidene]ethyl phosphate + 4-amino-2-methyl-5-(diphosphooxymethyl)pyrimidine + 2 H(+) = thiamine phosphate + CO2 + diphosphate [RHEA:47844]
  2-(2-carboxy-4-methylthiazol-5-yl)ethyl phosphate + 4-amino-2-methyl-5-(diphosphooxymethyl)pyrimidine + 2 H(+) = thiamine phosphate + CO2 + diphosphate [RHEA:47848]

Sub-pathway: thiamine diphosphate from thiamine phosphate
Step 1 of 1: thiamine-phosphate kinase (EC 2.7.4.16). Genes: thiL (Kkor_0476, C7R8N3)
  thiamine phosphate + ATP = thiamine diphosphate + ADP [RHEA:15913]

Not placed at a step:
Member: phosphomethylpyrimidine synthase (EC 4.1.99.17). Genes: thiC (Kkor_0126, C7R6N1)
  5-amino-1-(5-phospho-beta-D-ribosyl)imidazole + S-adenosyl-L-methionine = 4-amino-2-methyl-5-(phosphooxymethyl)pyrimidine + CO + 5'-deoxyadenosine + formate + L-methionine + 3 H(+) [RHEA:24840]
Member: thiazole synthase (EC 2.8.1.10). Genes: thiG (Kkor_0129, C7R6N4)
  [ThiS sulfur-carrier protein]-C-terminal-Gly-aminoethanethioate + 2-iminoacetate + 1-deoxy-D-xylulose 5-phosphate = [ThiS sulfur-carrier protein]-C-terminal Gly-Gly + 2-[(2R,5Z)-2-carboxy-4-methylthiazol-5(2H)-ylidene]ethyl phosphate + 2 H2O + H(+) [RHEA:26297]

Pathway: thiamine diphosphate biosynthesis (cofactor biosynthesis) in Kangiella koreensis DSM 16069.
